Organism: Phnomibacter ginsenosidimutans. Proteins placed by automatic annotation (unreviewed entries).

Member: dTDP-4-dehydrorhamnose 3,5-epimerase (EC 5.1.3.13). Genes: rfbC (GLV81_01875, A0A6I6GH72)
  dTDP-4-dehydro-6-deoxy-alpha-D-glucose = dTDP-4-dehydro-beta-L-rhamnose [RHEA:16969]
Member: dTDP-4-dehydrorhamnose reductase (EC 1.1.1.133). Genes: GLV81_07040 (A0A6I6G5C6), rfbD (GLV81_09270, A0A6I6GMV5)
  dTDP-beta-L-rhamnose + NADP(+) = dTDP-4-dehydro-beta-L-rhamnose + NADPH + H(+) [RHEA:21796]

Pathway: dTDP-L-rhamnose biosynthesis (carbohydrate biosynthesis) in Phnomibacter ginsenosidimutans.
